Alanine, aspartate and glutamate metabolism - Acetobacter oryzoeni
KEGG pathway aoy00250
Organism: Acetobacter oryzoeni (Prokaryotes > Bacteria > Alphaproteobacteria > Acetobacter)
Genes are placed on KEGG's reference pathway by orthology. The organism may not use every step.
Class: Metabolism > Amino acid metabolism

GABA (gamma-Aminobutyrate) shunt (module M00027, partly present):
(1) L-Glutamate => 4-Aminobutanoate. Reaction R00261. No gene is listed for this step.
(2) 4-Aminobutanoate <=> Succinate semialdehyde. 4-Aminobutanoate + 2-Oxoglutarate <=> Succinate semialdehyde + L-Glutamate (R01648, EC 2.6.1.19). Catalysed by 4-aminobutyrate aminotransferase / (S)-3-amino-2-methylpropionate transaminase / 5-aminovalerate transaminase: gabT (EOV40_012295). Alternatively: 4-Aminobutanoate + Pyruvate <=> Succinate semialdehyde + L-Alanine (R10178, EC 2.6.1.96). Catalysed by 4-aminobutyrate---pyruvate transaminase: EOV40_011170.
(3) Succinate semialdehyde => Succinate. Succinate semialdehyde + NAD+ + H2O <=> Succinate + NADH + H+ (R00713, EC 1.2.1.16). Catalysed by succinate-semialdehyde dehydrogenase / glutarate-semialdehyde dehydrogenase: EOV40_000340, EOV40_006125, EOV40_006395, EOV40_009465, EOV40_010635. Alternatively: Succinate semialdehyde + NADP+ + H2O <=> Succinate + NADPH + H+ (R00714, EC 1.2.1.16, 1.2.1.79). Catalysed by succinate-semialdehyde dehydrogenase / glutarate-semialdehyde dehydrogenase: EOV40_000340, EOV40_006125, EOV40_006395, EOV40_009465, EOV40_010635.

Further reactions:
  L-Glutamate <=> Ammonia + 2-Oxoglutarate. L-Glutamate + NADP+ + H2O <=> 2-Oxoglutarate + Ammonia + NADPH + H+ (R00248, EC 1.4.1.13). Catalysed by glutamate synthase (NADPH) large chain: gltB (EOV40_009265); glutamate synthase (NADPH) small chain: EOV40_009270.
  L-Glutamine + 2-Oxoglutarate => L-Glutamate. 2 L-Glutamate + NADP+ <=> L-Glutamine + 2-Oxoglutarate + NADPH + H+ (R00114, EC 1.4.1.13). Catalysed by glutamate synthase (NADPH) large chain: gltB; glutamate synthase (NADPH) small chain: EOV40_009270.
  L-Glutamate => L-Glutamine. ATP + L-Glutamate + Ammonia <=> ADP + Orthophosphate + L-Glutamine (R00253, EC 6.3.1.2). Catalysed by glutamine synthetase: glnA (EOV40_002925).
  L-Glutamine => Ammonia + L-Glutamate. L-Glutamine + H2O <=> L-Glutamate + Ammonia (R00256, EC 3.5.1.2, 6.3.5.5). Catalysed by carbamoyl-phosphate synthase large subunit: carB (EOV40_004490); carbamoyl-phosphate synthase small subunit: carA (EOV40_004495); phosphoribosylformylglycinamidine synthase subunit PurQ / glutaminase: purQ (EOV40_005565).
  L-Glutamine => Carbamoyl phosphate. 2 ATP + L-Glutamine + HCO3- + H2O <=> 2 ADP + Orthophosphate + L-Glutamate + Carbamoyl phosphate (R00575, EC 6.3.5.5). Catalysed by carbamoyl-phosphate synthase large subunit: carB; carbamoyl-phosphate synthase small subunit: carA.
  L-Glutamine => D-Glucosamine 6-phosphate. L-Glutamine + D-Fructose 6-phosphate <=> L-Glutamate + D-Glucosamine 6-phosphate (R00768, EC 2.6.1.16). Catalysed by glutamine---fructose-6-phosphate transaminase (isomerizing): glmS (EOV40_007625).
  L-Glutamine => 5-Phosphoribosylamine. 5-Phosphoribosylamine + Diphosphate + L-Glutamate <=> L-Glutamine + 5-Phospho-alpha-D-ribose 1-diphosphate + H2O (R01072, EC 2.4.2.14). Catalysed by amidophosphoribosyltransferase: EOV40_011900.
  (S)-1-Pyrroline-5-carboxylate <=> L-Glutamate. (S)-1-Pyrroline-5-carboxylate + NAD+ + 2 H2O <=> L-Glutamate + NADH + H+ (R00707, EC 1.2.1.88). Catalysed by RHH-type transcriptional regulator, proline utilization regulon repressor / proline dehydrogenase / delta 1-pyrroline-5-carboxylate dehydrogenase: putA (EOV40_003285).
  (S)-1-Pyrroline-5-carboxylate <=> L-Glutamate. (S)-1-Pyrroline-5-carboxylate + NADP+ + 2 H2O <=> L-Glutamate + NADPH + H+ (R00708, EC 1.2.1.88). Catalysed by RHH-type transcriptional regulator, proline utilization regulon repressor / proline dehydrogenase / delta 1-pyrroline-5-carboxylate dehydrogenase: putA.
  L-Aspartate <=> Oxaloacetate. L-Aspartate + 2-Oxoglutarate <=> Oxaloacetate + L-Glutamate (R00355, EC 2.6.1.1). Catalysed by aspartate aminotransferase: EOV40_009125, EOV40_009130, EOV40_009570.
  L-Aspartate => L-Alanine. L-Aspartate <=> L-Alanine + CO2 (R00397, EC 4.1.1.12). Catalysed by aspartate 4-decarboxylase: EOV40_002210, EOV40_007185.
  L-Asparagine => L-Aspartate. L-Asparagine + H2O <=> L-Aspartate + Ammonia (R00485, EC 3.5.1.1). Catalysed by L-asparaginase: EOV40_007180.
  L-Aspartate <=> L-Asparagine. ATP + L-Aspartate + L-Glutamine + H2O <=> AMP + Diphosphate + L-Asparagine + L-Glutamate (R00578, EC 6.3.5.4). Catalysed by asparagine synthase (glutamine-hydrolysing): asnB (EOV40_008195).
  L-Aspartate => N6-(1,2-Dicarboxyethyl)-AMP. GTP + IMP + L-Aspartate <=> GDP + Orthophosphate + N6-(1,2-Dicarboxyethyl)-AMP (R01135, EC 6.3.4.4). Catalysed by adenylosuccinate synthase: EOV40_001605.
  N6-(1,2-Dicarboxyethyl)-AMP => Fumarate. N6-(1,2-Dicarboxyethyl)-AMP <=> Fumarate + AMP (R01083, EC 4.3.2.2). Catalysed by adenylosuccinate lyase: EOV40_005585.
  L-Aspartate => N-Carbamoyl-L-aspartate. Carbamoyl phosphate + L-Aspartate <=> Orthophosphate + N-Carbamoyl-L-aspartate (R01397, EC 2.1.3.2). Catalysed by aspartate carbamoyltransferase catalytic subunit: EOV40_003550.
  L-Aspartate => N-(L-Arginino)succinate. ATP + L-Citrulline + L-Aspartate <=> AMP + Diphosphate + N-(L-Arginino)succinate (R01954, EC 6.3.4.5). Catalysed by argininosuccinate synthase: EOV40_006940.
  N-(L-Arginino)succinate => Fumarate. N-(L-Arginino)succinate <=> Fumarate + L-Arginine (R01086, EC 4.3.2.1). Catalysed by argininosuccinate lyase: argH (EOV40_003885).

Compounds on the reference map, across all species:
Ammonia; Pyruvate; L-Glutamate; 2-Oxoglutarate; Oxaloacetate; L-Alanine; Succinate; L-Aspartate; L-Glutamine; Fumarate; L-Asparagine; Citrate; Carbamoyl phosphate; Succinate semialdehyde; 4-Aminobutanoate; D-Glucosamine 6-phosphate; D-Aspartate; N-Carbamoyl-L-aspartate; 2-Oxoglutaramate; N-Acetyl-L-aspartate; 2-Oxosuccinamate; 5-Phosphoribosylamine; N-(L-Arginino)succinate; N6-(1,2-Dicarboxyethyl)-AMP; (S)-1-Pyrroline-5-carboxylate; N-Acetylaspartylglutamate; beta-Citryl-L-glutamate; N-Acetylaspartylglutamylglutamate

Related pathways:
  Glycolysis / Gluconeogenesis; Citrate cycle (TCA cycle); Arginine biosynthesis; Purine metabolism; Pyrimidine metabolism; Glycine, serine and threonine metabolism; Monobactam biosynthesis; Lysine biosynthesis; Arginine and proline metabolism; Histidine metabolism; beta-Alanine metabolism; Cyanoamino acid metabolism; D-Amino acid metabolism; Glutathione metabolism; Amino sugar and nucleotide sugar metabolism; Pyruvate metabolism; Glyoxylate and dicarboxylate metabolism; Butanoate metabolism; C5-Branched dibasic acid metabolism; Nicotinate and nicotinamide metabolism; Pantothenate and CoA biosynthesis; Porphyrin metabolism; Nitrogen metabolism
